# Drug metabolism - other enzymes - Apteryx rowi (Okarito brown kiwi)
KEGG pathway arow00983
Organism: Apteryx rowi (Okarito brown kiwi) (Eukaryotes > Animals > Birds > Palaeognathae)
Projected from a reference pathway through KEGG orthologs, so not all of it need apply to this organism.
Class: Metabolism > Xenobiotics biodegradation and metabolism

## Reactions
- Capecitabine (JAN/USP/INN) => 5'-Deoxy-5-fluorocytidine. Capecitabine + H2O <=> 5'-Deoxy-5-fluorocytidine + 1-Pentanol + CO2 (R08220, EC 3.1.1.1). Catalysed by carboxylesterase 1: 112962742; carboxylesterase 2: 112962757.
- 5'-Deoxy-5-fluorocytidine => Doxifluridine (JP19/INN). 5'-Deoxy-5-fluorocytidine + H2O <=> 5'-Deoxy-5-fluorouridine + Ammonia (R08221, EC 3.5.4.5). Catalysed by cytidine deaminase: CDA (112966848).
- Doxifluridine (JP19/INN) => Fluorouracil (JP19/USP/INN). 5'-Deoxy-5-fluorouridine + Orthophosphate <=> 5-FU + 5-Deoxyribose-1-phosphate (R08222, EC 2.4.2.4). Catalysed by thymidine phosphorylase: TYMP (112968678).
- Fluorouracil (JP19/USP/INN) => 5,6-Dihydro-5-fluorouracil. 5-FU + NADPH + H+ <=> 5,6-Dihydro-5-fluorouracil + NADP+ (R08226, EC 1.3.1.2). Catalysed by dihydropyrimidine dehydrogenase (NADP+): DPYD (112961947).
- 5,6-Dihydro-5-fluorouracil => alpha-Fluoro-beta-ureidopropionic acid. 5,6-Dihydro-5-fluorouracil + H2O <=> alpha-Fluoro-beta-ureidopropionic acid (R08227, EC 3.5.2.2). Catalysed by dihydropyrimidinase: DPYS (112972985).
- alpha-Fluoro-beta-ureidopropionic acid => alpha-Fluoro-beta-alanine. alpha-Fluoro-beta-ureidopropionic acid + H2O <=> alpha-Fluoro-beta-alanine + CO2 + Ammonia (R08228, EC 3.5.1.6). Catalysed by beta-ureidopropionase: UPB1 (112970577).
- Fluorouracil (JP19/USP/INN) <=> 5-Fluorouridine. 5-FU + alpha-D-Ribose 1-phosphate <=> 5-Fluorouridine + Orthophosphate (R08229, EC 2.4.2.3). Catalysed by uridine phosphorylase: UPP1 (112976647), UPP2 (112962264).
- 5-Fluorouridine => 5-Fluorouridine monophosphate. 5-Fluorouridine + ATP <=> 5-Fluorouridine monophosphate + ADP (R08232, EC 2.7.1.48). Catalysed by uridine kinase: UCK1 (112964304), UCKL1 (112965737), 112961057, UCK2 (112975047).
- 5-Fluorouridine monophosphate => 5-Fluorouridine diphosphate. ATP + 5-Fluorouridine monophosphate <=> ADP + 5-Fluorouridine diphosphate (R11891, EC 2.7.4.14). Catalysed by UMP-CMP kinase: CMPK1 (112976045).
- 5-Fluorouridine diphosphate => 5-Fluorodeoxyuridine diphosphate. 5-Fluorodeoxyuridine diphosphate + Thioredoxin disulfide + H2O <=> 5-Fluorouridine diphosphate + Thioredoxin (R11893, EC 1.17.4.1). Catalysed by ribonucleoside-diphosphate reductase subunit M1: RRM1 (112978639); ribonucleoside-diphosphate reductase subunit M2: RRM2 (112971492), RRM2B (112966537).
- 5-Fluorodeoxyuridine diphosphate => 5-Fluorodeoxyuridine triphosphate. ATP + 5-Fluorodeoxyuridine diphosphate <=> ADP + 5-Fluorodeoxyuridine triphosphate (R11895, EC 2.7.4.6). Catalysed by nucleoside-diphosphate kinase: NME7 (112970931), NME3 (112965119), NME4 (112965865), 112977778, 112977811, NME6 (112968684).
- 5-Fluorodeoxyuridine triphosphate => 5-Fluorodeoxyuridine monophosphate. 5-Fluorodeoxyuridine triphosphate + H2O <=> 5-Fluorodeoxyuridine monophosphate + Diphosphate (R11896, EC 3.6.1.23). Catalysed by dUTP diphosphatase: DUT (112963495).
- 5-Fluorodeoxyuridine monophosphate => 5-Fluorodeoxyuridine diphosphate. ATP + 5-Fluorodeoxyuridine monophosphate <=> ADP + 5-Fluorodeoxyuridine diphosphate (R11892, EC 2.7.4.14). Catalysed by UMP-CMP kinase: CMPK1.
- 5-Fluorouridine diphosphate => 5-Fluorouridine triphosphate. ATP + 5-Fluorouridine diphosphate <=> ADP + 5-Fluorouridine triphosphate (R11894, EC 2.7.4.6). Catalysed by nucleoside-diphosphate kinase: NME7, NME3, NME4, 112977778, 112977811, NME6.
- Fluorouracil (JP19/USP/INN) <=> Floxuridine (USP/INN). 5-FU + 2-Deoxy-D-ribose 1-phosphate <=> 5-Fluorodeoxyuridine + Orthophosphate (R08230, EC 2.4.2.4). Catalysed by thymidine phosphorylase: TYMP.
- Floxuridine (USP/INN) => 5-Fluorodeoxyuridine monophosphate. 5-Fluorodeoxyuridine + ATP <=> 5-Fluorodeoxyuridine monophosphate + ADP (R08233, EC 2.7.1.21). Catalysed by thymidine kinase: TK2 (112962326), TK1 (112974805).
- Fluorouracil (JP19/USP/INN) => 5-Fluorouridine monophosphate. 5-FU + 5-Phospho-alpha-D-ribose 1-diphosphate <=> 5-Fluorouridine monophosphate + Diphosphate (R08231, EC 2.4.2.10). Catalysed by uridine monophosphate synthetase: UMPS (112973843).
- Mercaptopurine (INN) => 6-Thiourate. 6-Mercaptopurine + 2 H2O + 2 Oxygen <=> 6-Thiourate + 2 Hydrogen peroxide (R08235, EC 1.17.3.2). Catalysed by xanthine dehydrogenase/oxidase: XDH (112963417).
- Mercaptopurine (INN) => 6-Methylmercaptopurine. 6-Mercaptopurine + S-Adenosyl-L-methionine <=> 6-Methylmercaptopurine + S-Adenosyl-L-homocysteine (R08236, EC 2.1.1.67). Catalysed by thiopurine S-methyltransferase: TPMT (112962940).
- 6-Methylmercaptopurine => 6-Methylthiopurine 5'-monophosphate ribonucleotide. 6-Methylmercaptopurine + 5-Phospho-alpha-D-ribose 1-diphosphate <=> 6-Methylthiopurine 5'-monophosphate ribonucleotide + Diphosphate (R08238, EC 2.4.2.8). Catalysed by hypoxanthine phosphoribosyltransferase: HPRT1 (112974098), 112962459.
- Mercaptopurine (INN) => 6-Thioinosine-5'-monophosphate. 6-Mercaptopurine + 5-Phospho-alpha-D-ribose 1-diphosphate <=> 6-Thioinosine-5'-monophosphate + Diphosphate (R08237, EC 2.4.2.8). Catalysed by hypoxanthine phosphoribosyltransferase: HPRT1, 112962459.
- 6-Thioinosine-5'-monophosphate => 6-Methylthiopurine 5'-monophosphate ribonucleotide. 6-Thioinosine-5'-monophosphate + S-Adenosyl-L-methionine <=> 6-Methylthiopurine 5'-monophosphate ribonucleotide + S-Adenosyl-L-homocysteine (R08239, EC 2.1.1.67). Catalysed by thiopurine S-methyltransferase: TPMT.
- 6-Thioinosine-5'-monophosphate => 6-Thioxanthine 5'-monophosphate. 6-Thioinosine-5'-monophosphate + NAD+ + H2O <=> 6-Thioxanthine 5'-monophosphate + NADH + H+ (R08240, EC 1.1.1.205). Catalysed by IMP dehydrogenase: IMPDH2 (112976617), 112961684.
- 6-Thioxanthine 5'-monophosphate => 6-Thioguanosine monophosphate. 6-Thioxanthine 5'-monophosphate + ATP + L-Glutamine + H2O <=> 6-Thioguanosine monophosphate + AMP + Diphosphate + L-Glutamate (R08244, EC 6.3.5.2). Catalysed by GMP synthase (glutamine-hydrolysing): GMPS (112961959).
- 6-Thioguanosine monophosphate => 6-Methylthioguanosine monophosphate. 6-Thioguanosine monophosphate + S-Adenosyl-L-methionine <=> 6-Methylthioguanosine monophosphate + S-Adenosyl-L-homocysteine (R08246, EC 2.1.1.67). Catalysed by thiopurine S-methyltransferase: TPMT.
- 6-Mercaptopurine ribonucleoside triphosphate => 6-Thioinosine-5'-monophosphate. 6-Mercaptopurine ribonucleoside triphosphate + H2O <=> 6-Thioinosine-5'-monophosphate + Diphosphate (R08243, EC 3.6.1.66). Catalysed by XTP/dITP diphosphohydrolase: ITPA (112976424).
- Tioguanine (INN) => 6-Thioguanosine monophosphate. Thioguanine + 5-Phospho-alpha-D-ribose 1-diphosphate <=> 6-Thioguanosine monophosphate + Diphosphate (R08245, EC 2.4.2.8). Catalysed by hypoxanthine phosphoribosyltransferase: HPRT1, 112962459.
- Isoniazid (JP19/USP/INN) => N-Acetylisoniazid. Acetyl-CoA + Isoniazid <=> CoA + N-Acetylisoniazid (R08248, EC 2.3.1.5). Catalysed by arylamine N-acetyltransferase: 112962676, 112962682, 112962715.
- N-Acetylisoniazid => Isonicotinic acid + Acetylhydrazine. N-Acetylisoniazid + H2O <=> Acetylhydrazine + Isonicotinic acid (R08249, EC 3.1.1.1). Catalysed by carboxylesterase 1: 112962742.
- Acetylhydrazine => N,N'-Diacetylhydrazine. Acetyl-CoA + Acetylhydrazine <=> CoA + N,N'-Diacetylhydrazine (R08250, EC 2.3.1.5). Catalysed by arylamine N-acetyltransferase: 112962676, 112962682, 112962715.
- Hydrazine => Acetylhydrazine. Acetyl-CoA + Hydrazine <=> CoA + Acetylhydrazine (R11902, EC 2.3.1.5). Catalysed by arylamine N-acetyltransferase: 112962676, 112962682, 112962715.
- Hepatotoxins => R-S-Glutathione. Hepatotoxins + Glutathione <=> R-S-Glutathione (R11905, EC 2.5.1.18). Catalysed by glutathione S-transferase: 112963944, 112963945, 112975717, 112975724, 112975725, 112975726, 112975729, MGST2 (112970249), GSTT2B (112970615), 112970651, GSTO1 (112968023), MGST1 (112968320), MGST3 (112975024).
- Isoniazid (JP19/USP/INN) => Hydrazine + Isonicotinic acid. Isoniazid + H2O <=> Isonicotinic acid + Hydrazine (R08251, EC 3.1.1.1). Catalysed by carboxylesterase 1: 112962742.
- Irinotecan (INN) => SN-38. Irinotecan + H2O <=> SN-38 + 1,4'-Bipiperidine-1'-carboxylic acid (R08255, EC 3.1.1.1). Catalysed by carboxylesterase 1: 112962742; carboxylesterase 2: 112962757.
- SN-38 => SN38 glucuronide. SN-38 + UDP-glucuronate <=> SN38 glucuronide + UDP (R08259, EC 2.4.1.17). Catalysed by glucuronosyltransferase: 112970802, 112970805, 112970806, 112970807, 112972174.
- SN38 glucuronide => SN-38. SN38 glucuronide + H2O <=> SN-38 + D-Glucuronate (R08260, EC 3.2.1.31). Catalysed by beta-glucuronidase: GUSB (112978571).
- NPC => SN-38. NPC + H2O <=> SN-38 + 4-Amino-1-piperidinecarboxylic acid (R08258, EC 3.1.1.1). Catalysed by carboxylesterase 1: 112962742; carboxylesterase 2: 112962757.
- Isoniazid (JP19/USP/INN) => Isonicotinoyl radical. Isoniazid + Hydrogen peroxide <=> Isonicotinoyl radical + Diimine + 2 H2O (R11906, EC 1.11.2.2). Catalysed by myeloperoxidase: 112964994, MPO (112965020).
